Gluconeogenesis in Tistrella mobilis KA081020-065

Class: Carbohydrate biosynthesis. Proteins placed by automatic annotation (unreviewed entries).

Member: triose-phosphate isomerase (EC 5.3.1.1). Genes: tpiA (TMO_1750, I3TLF1)
  D-glyceraldehyde 3-phosphate = dihydroxyacetone phosphate [RHEA:18585]
